Organism: Durio zibethinus
Source: MapMan bin assignment (PLAZA 5.0)

Deaminase (1):
Duzib235G0413

MapMan bin: RNA processing > RNA modification > mRNA methylation > N6-methylated AMP degradation
Identifier: 16.5.8.4
Parent bin: RNA processing > RNA modification > mRNA methylation
Child terms with annotated genes: RNA processing > RNA modification > mRNA methylation > N6-methylated AMP degradation > N6-methylated-AMP deaminase (MAPDA/ADAL) (1)
